Organism: Galbibacter BG1, genome GCF_013391805.1 (Bacteroidota); 6 of 9 orthologous groups of one pathway present.

- NadC, Nicotinate-nucleotide pyrophosphorylase (COG0157; EC 2.4.2.19): HX109_RS13755 (WP_178952977.1, 285 aa)
- PncB, Nicotinate phosphoribosyltransferase (COG1488; EC 6.3.4.21): HX109_RS00565 (WP_178949283.1, 492 aa), HX109_RS09480 (WP_178951402.1, 395 aa)
- NadD, Nicotinate mononucleotide adenylyltransferase (COG1057; EC 2.7.7.18): HX109_RS06855 (WP_178950524.1, 195 aa)
- NadE, NAD+ synthase (COG0171; EC 6.3.1.5): HX109_RS09585 (WP_178951440.1, 263 aa)
- PncC, Nicotinamide mononucleotide deamidase (COG1546; EC 3.5.1.42): HX109_RS01695 (WP_178949493.1, 415 aa)
- NadR3, Ribosylnicotinamide kinase (COG3172; EC 2.7.1.22): HX109_RS07460 (WP_178950722.1, 195 aa)
Not found in this genome: NadB (COG0029), NadA (COG0379), NadR (COG1056)

Pathway or system: NAD biosynthesis.
